L-lysine biosynthesis via DAP pathway in Haloarcula hispanica N601

Class: Amino-acid biosynthesis. Proteins placed by automatic annotation (unreviewed entries).

Sub-pathway: (S)-tetrahydrodipicolinate from L-aspartate
Step 1 of 4: aspartate kinase (EC 2.7.2.4). Genes: HISP_15635 (V5TPU4)
  L-aspartate + ATP = 4-phospho-L-aspartate + ADP [RHEA:23776]
Step 3 of 4: 4-hydroxy-tetrahydrodipicolinate synthase (EC 4.3.3.7). Genes: dapA (HISP_04900, V5TLG2)
  L-aspartate 4-semialdehyde + pyruvate = (2S,4S)-4-hydroxy-2,3,4,5-tetrahydrodipicolinate + H2O + H(+) [RHEA:34171]
Step 4 of 4: 4-hydroxy-tetrahydrodipicolinate reductase (EC 1.17.1.8). Genes: dapB (HISP_04895, V5TJU6)
  (S)-2,3,4,5-tetrahydrodipicolinate + NADP(+) + H2O = (2S,4S)-4-hydroxy-2,3,4,5-tetrahydrodipicolinate + NADPH + H(+) [RHEA:35331]
  (S)-2,3,4,5-tetrahydrodipicolinate + NAD(+) + H2O = (2S,4S)-4-hydroxy-2,3,4,5-tetrahydrodipicolinate + NADH + H(+) [RHEA:35323]

Sub-pathway: L-lysine from DL-2,6-diaminopimelate
Step 1 of 1: diaminopimelate decarboxylase (EC 4.1.1.20). Genes: lysA (HISP_04865, V5TK46)
  meso-2,6-diaminopimelate + H(+) = L-lysine + CO2 [RHEA:15101]
